Organism: Arthrobacter mobilis. Proteins placed by automatic annotation (unreviewed entries).

Sub-pathway: succinyl-CoA from 2-oxoglutarate (dehydrogenase route)
Step 1 of 1: dihydrolipoyllysine-residue succinyltransferase (EC 2.3.1.61); oxoglutarate dehydrogenase (succinyl-transferring) (EC 1.2.4.2). Genes: HGG74_08210 (A0A7X6HCD1)
  N(6)-[(R)-dihydrolipoyl]-L-lysyl-[protein] + succinyl-CoA = N(6)-[(R)-S(8)-succinyldihydrolipoyl]-L-lysyl-[protein] + CoA [RHEA:15213]
  N(6)-[(R)-lipoyl]-L-lysyl-[protein] + 2-oxoglutarate + H(+) = N(6)-[(R)-S(8)-succinyldihydrolipoyl]-L-lysyl-[protein] + CO2 [RHEA:12188]

Sub-pathway: succinate from succinyl-CoA (ligase route)
Step 1 of 1: succinate--CoA ligase (ADP-forming) (EC 6.2.1.5); succinate--CoA ligase (GDP-forming) (EC 6.2.1.4). Genes: sucC (HGG74_19685, A0A7X6K7Q7), sucD (HGG74_19680, A0A7X6K7S8)
  succinate + ATP + CoA = succinyl-CoA + ADP + phosphate [RHEA:17661]
  GTP + succinate + CoA = succinyl-CoA + GDP + phosphate [RHEA:22120]

Sub-pathway: fumarate from succinate (eukaryal route)
Step 1 of 1: succinate dehydrogenase (EC 1.3.5.1). Genes: HGG74_01430 (A0A7X6HA00)
  a quinone + succinate = fumarate + a quinol [RHEA:40523]

Sub-pathway: (S)-malate from fumarate
Step 1 of 1: fumarate hydratase (EC 4.2.1.2). Genes: fumC (HGG74_01660, A0A7X6HA32)
  (S)-malate = fumarate + H2O [RHEA:12460]

Sub-pathway: oxaloacetate from (S)-malate (quinone route)
Step 1 of 1: malate dehydrogenase (quinone) (EC 1.1.5.4). Genes: mqo (HGG74_08810, A0A7X6K696), mqo (HGG74_20205, A0A7X6K7V4)
  (S)-malate + a quinone = a quinol + oxaloacetate [RHEA:46012]

Sub-pathway: isocitrate from oxaloacetate
Step 1 of 2: citrate synthase (unknown stereospecificity) (EC 2.3.3.16); citrate (Si)-synthase (EC 2.3.3.1). Genes: HGG74_04140 (A0A7X6HAZ7), HGG74_19965 (A0A7X6K7U7), HGG74_20330 (A0A7X6QMK0)
  oxaloacetate + acetyl-CoA + H2O = citrate + CoA + H(+) [RHEA:16845]
Step 2 of 2: aconitate hydratase (EC 4.2.1.3). Genes: acnA (HGG74_10045, A0A7X6HD14)
  citrate = D-threo-isocitrate [RHEA:10336]

Not placed at a step:
Other members. Genes: HGG74_19485 (A0A7X6K7N6), acnA (HGG74_19830, A0A7X6K7S9)

Pathway: tricarboxylic acid cycle (carbohydrate metabolism) in Arthrobacter mobilis.
